Pathway: Pyrimidine metabolism - Serpentinimonas maccroryi
KEGG pathway cbab00240
Organism: Serpentinimonas maccroryi (Prokaryotes > Bacteria > Betaproteobacteria > Serpentinimonas)
The steps and any description are KEGG's general ones. This genome's genes are matched to them by orthology.
Class: Metabolism > Nucleotide metabolism

## Pyrimidine deoxyribonucleotide biosynthesis, UDP => dTTP (module M00938, complete in this genome)
1) UDP => dUDP. dUDP + Thioredoxin disulfide + H2O <=> Thioredoxin + UDP (R02018, EC 1.17.4.1). Catalysed by ribonucleoside-diphosphate reductase alpha chain: nrdA (SMCB_1543), SMCB_0085; ribonucleoside-diphosphate reductase beta chain: nrdB (SMCB_1544).
2) dUDP <=> dUTP. ATP + dUDP <=> ADP + dUTP (R02331, EC 2.7.4.6). Catalysed by nucleoside-diphosphate kinase: ndk (SMCB_1407).
3) dUTP => dUMP. dUTP + H2O <=> dUMP + Diphosphate (R02100, EC 3.6.1.23). Catalysed by dUTP diphosphatase: dut (SMCB_0291).
4) dUMP => dTMP. dUMP + 5,10-Methylenetetrahydrofolate <=> Dihydrofolate + dTMP (R02101, EC 2.1.1.45). Catalysed by thymidylate synthase: thyA (SMCB_0852).
5) dTMP => dTDP. ATP + dTMP <=> ADP + dTDP (R02094, EC 2.7.4.9). Catalysed by dTMP kinase: tmk (SMCB_0930).
6) dTDP <=> dTTP. ATP + dTDP <=> ADP + dTTP (R02093, EC 2.7.4.6). Catalysed by nucleoside-diphosphate kinase: ndk.

## Pyrimidine ribonucleotide biosynthesis, UMP => UDP/UTP,CDP/CTP (module M00052, complete in this genome)
1) UMP <=> UDP. ATP + UMP <=> ADP + UDP (R00158, EC 2.7.4.22). Catalysed by uridylate kinase: pyrH (SMCB_1329).
2) UDP <=> UTP. ATP + UDP <=> ADP + UTP (R00156, EC 2.7.4.6). Catalysed by nucleoside-diphosphate kinase: ndk.
3) UTP => CTP. ATP + UTP + Ammonia <=> ADP + Orthophosphate + CTP (R00571, EC 6.3.4.2). Catalysed by CTP synthase: pyrG (SMCB_1433). Alternatively: ATP + UTP + L-Glutamine + H2O <=> ADP + Orthophosphate + CTP + L-Glutamate (R00573, EC 6.3.4.2). Catalysed by CTP synthase: pyrG.
4) CTP <=> CDP. ATP + CDP <=> ADP + CTP (R00570, EC 2.7.4.6). Catalysed by nucleoside-diphosphate kinase: ndk.

## Deoxyribonucleotide biosynthesis, ADP/GDP/CDP/UDP => dATP/dGTP/dCTP/dUTP (module M00053, complete in this genome)
1) ADP => dADP. dADP + Thioredoxin disulfide + H2O <=> Thioredoxin + ADP (R02017, EC 1.17.4.1). Catalysed by ribonucleoside-diphosphate reductase alpha chain: nrdA, SMCB_0085; ribonucleoside-diphosphate reductase beta chain: nrdB.
2) dADP => dATP. ATP + dADP <=> ADP + dATP (R01137, EC 2.7.4.6). Catalysed by nucleoside-diphosphate kinase: ndk.
3) New starting compound: GDP => dGDP. dGDP + Thioredoxin disulfide + H2O <=> GDP + Thioredoxin (R02019, EC 1.17.4.1). Catalysed by ribonucleoside-diphosphate reductase alpha chain: nrdA, SMCB_0085; ribonucleoside-diphosphate reductase beta chain: nrdB.
4) dGDP => dGTP. ATP + dGDP <=> ADP + dGTP (R01857, EC 2.7.4.6). Catalysed by nucleoside-diphosphate kinase: ndk.
5) New starting compound: CDP => dCDP. dCDP + Thioredoxin disulfide + H2O <=> Thioredoxin + CDP (R02024, EC 1.17.4.1). Catalysed by ribonucleoside-diphosphate reductase alpha chain: nrdA, SMCB_0085; ribonucleoside-diphosphate reductase beta chain: nrdB.
6) dCDP <=> dCTP. ATP + dCDP <=> ADP + dCTP (R02326, EC 2.7.4.6). Catalysed by nucleoside-diphosphate kinase: ndk.
7) New starting compound: UDP => dUDP. Reaction R02018 (nrdA, SMCB_0085, nrdB), as in step 1 of module M00938.
8) dUDP <=> dUTP. Reaction R02331 (ndk), as in step 2 of module M00938.

## De novo pyrimidine biosynthesis, glutamine (+ PRPP) => UMP (module M00051, partly present)
1) L-Glutamine => Carbamoyl phosphate. 2 ATP + L-Glutamine + HCO3- + H2O <=> 2 ADP + Orthophosphate + L-Glutamate + Carbamoyl phosphate (R00575, EC 6.3.5.5). Catalysed by carbamoyl-phosphate synthase large subunit: carB (SMCB_1311); carbamoyl-phosphate synthase small subunit: carA (SMCB_1312).
2) Carbamoyl phosphate => N-Carbamoyl-L-aspartate. Carbamoyl phosphate + L-Aspartate <=> Orthophosphate + N-Carbamoyl-L-aspartate (R01397, EC 2.1.3.2). Catalysed by aspartate carbamoyltransferase catalytic subunit: pyrB (SMCB_1567).
3) N-Carbamoyl-L-aspartate <=> (S)-Dihydroorotate. (S)-Dihydroorotate + H2O <=> N-Carbamoyl-L-aspartate (R01993, EC 3.5.2.3). Catalysed by dihydroorotase: pyrC (SMCB_0084), SMCB_1566.
4) (S)-Dihydroorotate <=> Orotate. (S)-Dihydroorotate + Quinone <=> Orotate + Hydroquinone (R01868, EC 1.3.5.2). Catalysed by dihydroorotate dehydrogenase: SMCB_1359.
5) Orotate + 5-Phospho-alpha-D-ribose 1-diphosphate <=> Orotidine 5'-phosphate. Orotidine 5'-phosphate + Diphosphate <=> Orotate + 5-Phospho-alpha-D-ribose 1-diphosphate (R01870, EC 2.4.2.10). Catalysed by orotate phosphoribosyltransferase: SMCB_1738.
6) Orotidine 5'-phosphate => UMP. Orotidine 5'-phosphate <=> UMP + CO2 (R00965, EC 4.1.1.23). Catalysed by orotidine-5'-phosphate decarboxylase: pyrF (SMCB_1805).

## Further reactions
Uracil => UMP. UMP + Diphosphate <=> Uracil + 5-Phospho-alpha-D-ribose 1-diphosphate (R00966, EC 2.4.2.9). Catalysed by pyrimidine operon attenuation protein / uracil phosphoribosyltransferase: SMCB_1568.
UMP => Uridine. UMP + H2O <=> Uridine + Orthophosphate (R00963, EC 3.1.3.5). Catalysed by 5'-nucleotidase: SMCB_1740; 5'/3'-nucleotidase: surE (SMCB_0747).
Uridine <=> Uracil. Uridine + Orthophosphate <=> Uracil + alpha-D-Ribose 1-phosphate (R01876, EC 2.4.2.2). Catalysed by purine/pyrimidine-nucleoside phosphorylase: yaiE (SMCB_0521).
dUMP => dUDP. ATP + dUMP <=> ADP + dUDP (R02098, EC 2.7.4.9). Catalysed by dTMP kinase: tmk.
dUMP => Deoxyuridine. dUMP + H2O <=> Deoxyuridine + Orthophosphate (R02102, EC 3.1.3.5). Catalysed by 5'-nucleotidase: SMCB_1740; 5'/3'-nucleotidase: surE.
dTMP => Thymidine. dTMP + H2O <=> Thymidine + Orthophosphate (R01569, EC 3.1.3.5). Catalysed by 5'-nucleotidase: SMCB_1740; 5'/3'-nucleotidase: surE.
Thymidine <=> Thymine + 2-Deoxy-D-ribose 1-phosphate. Thymidine + Orthophosphate <=> Thymine + 2-Deoxy-D-ribose 1-phosphate (R01570, EC 2.4.2.2). Catalysed by purine/pyrimidine-nucleoside phosphorylase: yaiE.
dTTP => dTMP. dTTP + H2O <=> dTMP + Diphosphate (R11323, EC 3.6.1.-). Catalysed by nucleoside triphosphate pyrophosphatase: SMCB_0584.
UTP => UMP. UTP + H2O <=> UMP + Diphosphate (R00662, EC 3.6.1.-). Catalysed by nucleoside triphosphate pyrophosphatase: SMCB_0584.
CTP => CMP. CTP + H2O <=> CMP + Diphosphate (R00515, EC 3.6.1.-). Catalysed by nucleoside triphosphate pyrophosphatase: SMCB_0584.
Cytosine <=> Cytidine. Cytidine + Orthophosphate <=> Cytosine + alpha-D-Ribose 1-phosphate (R02296, EC 2.4.2.2). Catalysed by purine/pyrimidine-nucleoside phosphorylase: yaiE.
CMP => Cytidine. CMP + H2O <=> Cytidine + Orthophosphate (R00511, EC 3.1.3.5). Catalysed by 5'-nucleotidase: SMCB_1740; 5'/3'-nucleotidase: surE.
dCMP => Deoxycytidine. dCMP + H2O <=> Deoxycytidine + Orthophosphate (R01664, EC 3.1.3.5). Catalysed by 5'-nucleotidase: SMCB_1740; 5'/3'-nucleotidase: surE.
2'-Deoxy-5-hydroxymethylcytidine-5'-diphosphate => 2'-Deoxy-5-hydroxymethylcytidine-5'-triphosphate. 2'-Deoxy-5-hydroxymethylcytidine-5'-diphosphate + ATP <=> 2'-Deoxy-5-hydroxymethylcytidine-5'-triphosphate + ADP (R00139, EC 2.7.4.6). Catalysed by nucleoside-diphosphate kinase: ndk.
dCTP => dUTP. dCTP + H2O <=> dUTP + Ammonia (R02325, EC 3.5.4.13). Catalysed by dCTP deaminase: dcd (SMCB_0844).
3'-UMP => Uridine. 3'-UMP + H2O <=> Uridine + Orthophosphate (R01877, EC 3.1.3.6). Catalysed by 5'/3'-nucleotidase: surE.
3'-CMP => Cytidine. 3'-CMP + H2O <=> Cytidine + Orthophosphate (R02370, EC 3.1.3.6). Catalysed by 5'/3'-nucleotidase: surE.

## Modules complete in this genome
Pyrimidine ribonucleotide biosynthesis, UMP => UDP/UTP,CDP/CTP (M00052)
Deoxyribonucleotide biosynthesis, ADP/GDP/CDP/UDP => dATP/dGTP/dCTP/dUTP (M00053)
Pyrimidine deoxyribonucleotide biosynthesis, UDP => dTTP (M00938)
